Organism: Chlamydomonas reinhardtii
Source: MapMan bin assignment (MapMan 3, JGI v5.5)

WD-repeat proteins (1):
- CHLRE_08g364000v5 (uncharacterized protein)

WD-repeat proteins;RNA (1):
CHLRE_05g236250v5

MapMan bin: development > unspecified;minor CHO metabolism > others;protein > synthesis > ribosome biogenesis > pre-rRNA processing and modifications
Parent bin: development > unspecified;minor CHO metabolism > others;protein > synthesis > ribosome biogenesis
Child terms with annotated genes: development > unspecified;minor CHO metabolism > others;protein > synthesis > ribosome biogenesis > pre-rRNA processing and modifications > WD-repeat proteins (1); development > unspecified;minor CHO metabolism > others;protein > synthesis > ribosome biogenesis > pre-rRNA processing and modifications > WD-repeat proteins;RNA (1)
